Organism: Oropetium thomaeum
Source: MapMan bin assignment (PLAZA 5.0)

Biosynthesis (17):
Ot_Chr5_g03076, Ot_Chr4_g00160, Ot_Chr3_gn33980, Ot_Chr10_g24168, Ot_Chr5_g03075, Ot_Chr6_g25620, Ot_Chr2_g10772, Ot_Chr3_g09621, Ot_Chr3_g12412, Ot_Chr7_g13179, Ot_Chr9_g13848, Ot_Chr3_g09778, Ot_Chr3_g07230, Ot_Chr3_gn33577, Ot_Un164_gn40400, Ot_Chr3_gn34152, Ot_Chr3_g17835

Perception and signal transduction (36):
Ot_Chr10_g18183, Ot_Chr10_g18184, Ot_Chr10_g24039, Ot_Chr1_g04279, Ot_Chr1_g04557, Ot_Chr1_g04654, Ot_Chr1_g14334, Ot_Chr1_g18978, Ot_Chr2_g06763, Ot_Chr2_g16300, Ot_Chr2_g17235, Ot_Chr2_gn32090, Ot_Chr2_gn32868, Ot_Chr3_g07292, Ot_Chr3_g07359, Ot_Chr3_g09739, Ot_Chr3_g11619, Ot_Chr3_g12447, Ot_Chr3_g17791, Ot_Chr3_gn33930, Ot_Chr4_g00321, Ot_Chr4_g00731, Ot_Chr4_g07520, Ot_Chr4_g07871, Ot_Chr4_g08416,
Ot_Chr5_g02934, Ot_Chr5_g03108, Ot_Chr5_g03158, Ot_Chr5_g03271, Ot_Chr5_g03613, Ot_Chr5_g03920, Ot_Chr6_g01913, Ot_Chr6_g08766, Ot_Chr7_g23030, Ot_Chr9_g14774, Ot_Chr9_g23185

Conjugation and degradation (7):
Ot_Chr2_g10749, Ot_Chr2_g22127, Ot_Chr3_g12621, Ot_Chr3_gn34379, Ot_Chr5_g03456, Ot_Chr6_g22777, Ot_Chr7_g16718

Transport (22):
Ot_Chr1_g02722, Ot_Chr1_g04176, Ot_Chr2_g05495, Ot_Chr2_g06443, Ot_Chr2_g15694, Ot_Chr2_g15914, Ot_Chr2_g24246, Ot_Chr2_g24251, Ot_Chr3_g09032, Ot_Chr3_g11811, Ot_Chr3_g18610, Ot_Chr3_g18684, Ot_Chr3_gn33971, Ot_Chr3_gn34466, Ot_Chr5_g03287, Ot_Chr5_g03787, Ot_Chr6_g01843, Ot_Chr6_g25617, Ot_Chr6_g25637, Ot_Chr6_gn36824, Ot_Chr7_g13597, Ot_Un27_g26314

MapMan bin: Phytohormone action > auxin
Identifier: 11.2
Parent bin: Phytohormone action
Child terms with annotated genes: Phytohormone action > auxin > biosynthesis (17); Phytohormone action > auxin > perception and signal transduction (36); Phytohormone action > auxin > conjugation and degradation (7); Phytohormone action > auxin > transport (22)
